Triacylglycerol degradation in Homo sapiens

Class: Glycerolipid metabolism. Proteins placed by automatic annotation (unreviewed entries).

Member: triacylglycerol lipase (EC 3.1.1.3); hormone-sensitive lipase (EC 3.1.1.79). Genes: A8K8W7
  a triacylglycerol + H2O = a diacylglycerol + a fatty acid + H(+) [RHEA:12044]
  1-(9Z-octadecenoyl)-glycerol + H2O = glycerol + (9Z)-octadecenoate + H(+) [RHEA:38487]
  1,2,3-tri-(9Z-octadecenoyl)-glycerol + H2O = di-(9Z)-octadecenoylglycerol + (9Z)-octadecenoate + H(+) [RHEA:38575]
  1,2-di-(9Z-octadecenoyl)-glycerol + (9Z)-octadecenoate + H(+) = 1,2,3-tri-(9Z-octadecenoyl)-glycerol + H2O [RHEA:38379]
  2-(9Z-octadecenoyl)-glycerol + H2O = glycerol + (9Z)-octadecenoate + H(+) [RHEA:38491]
  2-(5Z,8Z,11Z,14Z-eicosatetraenoyl)-glycerol + H2O = glycerol + (5Z,8Z,11Z,14Z)-eicosatetraenoate + H(+) [RHEA:26132]
  1,3-di-(9Z-octadecenoyl)-glycerol + H2O = 1-(9Z-octadecenoyl)-glycerol + (9Z)-octadecenoate + H(+) [RHEA:39939]
  1-O-hexadecyl-2-acetyl-sn-glycerol + H2O = 1-O-hexadecyl-sn-glycerol + acetate + H(+) [RHEA:38563]
  1,2-di-(9Z-octadecenoyl)-glycerol + H2O = (9Z-octadecenoyl)-glycerol + (9Z)-octadecenoate + H(+) [RHEA:38455]
  cholesteryl (9Z-octadecenoate) + H2O = cholesterol + (9Z)-octadecenoate + H(+) [RHEA:33875]
  a diacylglycerol + H2O = a monoacylglycerol + a fatty acid + H(+) [RHEA:32731]
  1,2-di-(9Z-octadecenoyl)-sn-glycerol + H2O = (9Z-octadecenoyl)-glycerol + (9Z)-octadecenoate + H(+) [RHEA:39935]
  a monoacylglycerol + H2O = glycerol + a fatty acid + H(+) [RHEA:15245]
  all-trans-retinyl hexadecanoate + H2O = all-trans-retinol + hexadecanoate + H(+) [RHEA:13933]
  2,3-di-(9Z)-octadecenoyl-sn-glycerol + H2O = 2-(9Z-octadecenoyl)-glycerol + (9Z)-octadecenoate + H(+) [RHEA:38383]
  1,2-di-(9Z-octadecenoyl)-glycerol + H2O = 2-(9Z-octadecenoyl)-glycerol + (9Z)-octadecenoate + H(+) [RHEA:38659]
